Peptidoglycan recycling in Arsukibacterium tuosuense

Class: Cell wall biogenesis. Proteins placed by automatic annotation (unreviewed entries).

Member: anhydro-N-acetylmuramic acid kinase (EC 2.7.1.170). Genes: anmK (SAMN06297280_2395, A0A285J1Z4)
  1,6-anhydro-N-acetyl-beta-muramate + ATP + H2O = N-acetyl-D-muramate 6-phosphate + ADP + H(+) [RHEA:24952]
Member: N-acetylmuramic acid 6-phosphate etherase (EC 4.2.1.126). Genes: murQ (SAMN06297280_0163, A0A285JKJ7)
  N-acetyl-D-muramate 6-phosphate + H2O = N-acetyl-D-glucosamine 6-phosphate + (R)-lactate [RHEA:26410]
Member: UDP-N-acetylmuramate L-alanyl-gamma-D-glutamyl-meso-2,6-diaminoheptanedioate ligase (EC 6.3.2.45). Genes: mpl (SAMN06297280_2242, A0A285IYY7)
  UDP-N-acetyl-alpha-D-muramate + L-alanyl-gamma-D-glutamyl-meso-2,6-diaminopimelate + ATP = UDP-N-acetyl-alpha-D-muramoyl-L-alanyl-gamma-D-glutamyl-meso-2,6-diaminopimelate + ADP + phosphate + H(+) [RHEA:29563]
